Glycosylphosphatidylinositol (GPI)-anchor biosynthesis - Paramisgurnus dabryanus (large-scale loach)
KEGG pathway pdab00563
Organism: Paramisgurnus dabryanus (large-scale loach) (Eukaryotes > Animals > Fishes > Cypriniformes)
Genes are placed on KEGG's reference pathway by orthology. The organism may not use every step.
Class: Metabolism > Glycan biosynthesis and metabolism

[GPI-anchor remodeling (module M00983, complete in this genome)]
1) C22970 => C22971. C22970 + H2O <=> C22971 + Hexadecanoic acid (R13398, EC 3.-.-.-). Catalysed by GPI inositol-deacylase: pgap1 (135733202).
2) C22971 => C22963. C22971 + H2O <=> C22963 + Ethanolamine phosphate (R13399, EC 3.1.-.-). Catalysed by ethanolamine phosphate phosphodiesterase: mppe1 (135777768).
3) C22963 => C22964. C22963 + H2O <=> C22964 + Unsaturated fatty acid (R13394, EC 3.1.1.-). Catalysed by post-GPI attachment to proteins factor 3: pgap3 (135734703).
4) C22964 => C22965. C22964 + Stearoyl-CoA <=> C22965 + CoA (R13396, EC 2.3.1.-). Catalysed by post-GPI attachment to proteins factor 2: pgap2 (135776472).

[GPI-anchor biosynthesis, core oligosaccharide (module M00065, partly present)]
1) 1-Phosphatidyl-D-myo-inositol => (GlcNAc)1 (Ino-P)1. UDP-N-acetyl-D-glucosamine + 1-Phosphatidyl-D-myo-inositol <=> UDP + G00143 (R05916, EC 2.4.1.198). Catalysed by phosphatidylinositol N-acetylglucosaminyltransferase subunit A: piga (135733291); phosphatidylinositol N-acetylglucosaminyltransferase subunit H: pigh (135738798); phosphatidylinositol N-acetylglucosaminyltransferase subunit C: pigc (135739087); phosphatidylinositol N-acetylglucosaminyltransferase subunit Q: pigq (135758988); phosphatidylinositol N-acetylglucosaminyltransferase subunit P: pigp (135746299); dolichol phosphate-mannose biosynthesis regulatory protein: 135732088, dpm2 (135753386); phosphatidylinositol N-acetylglucosaminyltransferase subunit Y: 135764927.
2) (GlcNAc)1 (Ino-P)1 => (GlcN)1 (Ino-P)1. G00143 + H2O <=> G00144 + Acetate (R05917, EC 3.5.1.89). Catalysed by N-acetylglucosaminylphosphatidylinositol deacetylase: pigl (135748798).
3) (GlcN)1 (Ino-P)1 => (GlcN)1 (Ino(acyl)-P)1. Reaction R05918. No gene is listed for this step.
4) (GlcN)1 (Ino(acyl)-P)1 => (GlcN)1 (Ino(acyl)-P)1 (Man)1. Dolichyl phosphate D-mannose + G00145 <=> Dolichyl phosphate + G00146 (R05919, EC 2.4.1.-). Catalysed by GPI mannosyltransferase 1 subunit M: pigm (135740544); GPI mannosyltransferase 1 subunit X: pigx (135723626).
5) (GlcN)1 (Ino(acyl)-P)1 (Man)1 <=> (GlcN)1 (Ino(acyl)-P)1 (Man)2. G00146 + Dolichyl phosphate D-mannose <=> G13128 + Dolichyl phosphate (R12350, EC 2.4.1.-). Catalysed by GPI mannosyltransferase 2: pigv (135788922).
6) (GlcN)1 (Ino(acyl)-P)1 (Man)2 <=> (GlcN)1 (Ino(acyl)-P)1 (Man)2 (EtN)1 (P)1. G13128 + Phosphatidylethanolamine <=> G00148 + 1,2-Diacyl-sn-glycerol (R12351, EC 2.7.-.-). Catalysed by GPI ethanolamine phosphate transferase 1: pign (135740164).
7) (GlcN)1 (Ino(acyl)-P)1 (Man)2 (EtN)1 (P)1 => (GlcN)1 (Ino(acyl)-P)1 (Man)3 (EtN)1 (P)1. Dolichyl phosphate D-mannose + G00148 <=> Dolichyl phosphate + G00149 (R05922, EC 2.4.1.-). Catalysed by GPI mannosyltransferase 3: pigb (135773841).
8) (GlcN)1 (Ino(acyl)-P)1 (Man)3 (EtN)1 (P)1 => (GlcN)1 (Ino(acyl)-P)1 (Man)3 (EtN)2 (P)2. Phosphatidylethanolamine + G00149 <=> 1,2-Diacyl-sn-glycerol + G13044 (R08107, EC 2.7.-.-). Catalysed by GPI ethanolamine phosphate transferase 2/3 subunit F: pigf (135720278); GPI ethanolamine phosphate transferase 3 subunit O: pigo (135779668).
9) (GlcN)1 (Ino(acyl)-P)1 (Man)3 (EtN)2 (P)2 => (GlcN)1 (Ino(acyl)-P)1 (Man)3 (EtN)3 (P)3. Phosphatidylethanolamine + G13044 <=> 1,2-Diacyl-sn-glycerol + G13152 (R12702, EC 2.7.-.-). Catalysed by GPI ethanolamine phosphate transferase 2/3 subunit F: pigf; ethanolamine phosphate transferase 2 subunit G: pigg (135745618).

[Further reactions]
- (GlcN)1 (Ino(acyl)-P)1 (Man)4 (EtN)1 (P)1 + Phosphatidylethanolamine => (GlcN)1 (Ino(acyl)-P)1 (Man)4 (EtN)2 (P)2. Phosphatidylethanolamine + G00140 <=> 1,2-Diacyl-sn-glycerol + G00141 (R05923, EC 2.7.-.-). Catalysed by GPI ethanolamine phosphate transferase 2/3 subunit F: pigf; GPI ethanolamine phosphate transferase 3 subunit O: pigo.
- (GlcN)1 (Ino(acyl)-P)1 (Man)4 (EtN)2 (P)2 + Phosphatidylethanolamine => (GlcN)1 (Ino(acyl)-P)1 (Man)4 (EtN)3 (P)3. Phosphatidylethanolamine + G00141 <=> 1,2-Diacyl-sn-glycerol + G00151 (R05924, EC 2.7.-.-). Catalysed by GPI ethanolamine phosphate transferase 2/3 subunit F: pigf; ethanolamine phosphate transferase 2 subunit G: pigg.
- C22972 => Hexadecanoic acid + C22966. C22972 + H2O <=> C22966 + Hexadecanoic acid (R12687, EC 3.-.-.-). Catalysed by GPI inositol-deacylase: pgap1.
- C22966 => C22967. C22966 + H2O <=> C22967 + Unsaturated fatty acid (R13395, EC 3.1.1.-). Catalysed by post-GPI attachment to proteins factor 3: pgap3.
- (GlcN)1 (Man)3 (EtN)2 (P)2 (protein)1 (Ino-P)1 => (GalNAc)1 (GlcN)1 (Man)3 (EtN)2 (P)2 (protein)1 (Ino-P)1. UDP-N-acetyl-D-galactosamine + G13046 <=> UDP + G13350 (R13390). Catalysed by post-GPI attachment to proteins factor 4: pgap4 (135718807).
- (GalNAc)1 (GlcN)1 (Man)3 (EtN)2 (P)2 (protein)1 (Ino-P)1 => (Gal)1 (GalNAc)1 (GlcN)1 (Man)3 (EtN)2 (P)2 (protein)1 (Ino-P)1. UDP-D-galactose + G13350 <=> UDP + G13351 (R13391, EC 2.4.1.62). Catalysed by ganglioside galactosyltransferase: b3galt4 (135753288).

[Other genes on the map]
- gpaa1 (135767203): GPI-anchor transamidase subunit GAA1 [K05289]
- pigk (135750683): GPI-anchor transamidase subunit K [K05290]
- pigs (135776617): GPI-anchor transamidase subunit S [K05291]
- pigt (135775784): GPI-anchor transamidase subunit T [K05292]
- pigu (135770013): GPI-anchor transamidase subunit U [K05293]

[Modules complete in this genome]
- GPI-anchor remodeling (M00983)
